IMP biosynthesis via salvage pathway in Enterobacter genomosp. O

Class: Purine metabolism. Proteins placed by automatic annotation (unreviewed entries).

Sub-pathway: IMP from hypoxanthine
Step 1 of 1: hypoxanthine phosphoribosyltransferase (EC 2.4.2.8). Genes: AWI28_12295 (A0A0X4EUG5)
  IMP + diphosphate = hypoxanthine + 5-phospho-alpha-D-ribose 1-diphosphate [RHEA:17973]
  GMP + diphosphate = guanine + 5-phospho-alpha-D-ribose 1-diphosphate [RHEA:25424]

Sub-pathway: IMP from inosine
Step 1 of 1: inosine kinase (EC 2.7.1.73). Genes: gsk (AWI28_14420, A0A0X4EQG7)
  inosine + ATP = IMP + ADP + H(+) [RHEA:21140]
  guanosine + ATP = GMP + ADP + H(+) [RHEA:27710]
